Organism: Francisella opportunistica. Proteins placed by automatic annotation (unreviewed entries).

Sub-pathway: AMP from ADP
Step 1 of 1: adenylate kinase (EC 2.7.4.3). Genes: adk (CGC43_05475, A0A345JRX1)
  AMP + ATP = 2 ADP [RHEA:12973]

Sub-pathway: AMP from adenine
Step 1 of 1: adenine phosphoribosyltransferase (EC 2.4.2.7). Genes: apt (CGC43_08050, A0A345JT81)
  AMP + diphosphate = 5-phospho-alpha-D-ribose 1-diphosphate + adenine [RHEA:16609]

Pathway: AMP biosynthesis via salvage pathway (purine metabolism) in Francisella opportunistica.
